Phosphatidylethanolamine biosynthesis in Peribacillus loiseleuriae

Class: Phospholipid metabolism. Proteins placed by automatic annotation (unreviewed entries).

Other members. Genes: AC625_16235 (A0A0K9GW64)
